Pathway: Styrene degradation - Methanococcoides methylutens
KEGG pathway mmet00643
Organism: Methanococcoides methylutens (Prokaryotes > Archaea > Methanobacteriota > Methanococcoides)
Derived from the reference map by orthology, which does not show that the pathway is active here.
Class: Metabolism > Xenobiotics biodegradation and metabolism

Reactions:
  Acrylamide => Acrylic acid. Acrylic acid + Ammonia <=> Acrylamide + H2O (R05551, EC 3.5.1.4). Catalysed by amidase: MCMEM_1022.
  2-Phenylacetamide => Phenylacetic acid. 2-Phenylacetamide + H2O <=> Phenylacetic acid + Ammonia (R02540, EC 3.5.1.4). Catalysed by amidase: MCMEM_1022.
